Organism: Rodentibacter myodis. Proteins placed by automatic annotation (unreviewed entries).

Sub-pathway: ADP-L-glycero-beta-D-manno-heptose from D-glycero-beta-D-manno-heptose 7-phosphate
Step 3 of 4: D-glycero-beta-D-manno-heptose 1-phosphate adenylyltransferase (EC 2.7.7.70); D-glycero-beta-D-manno-heptose-7-phosphate kinase (EC 2.7.1.167). Genes: hldE (BKL49_06000, A0A1V3JQJ5)
  D-glycero-beta-D-manno-heptose 1-phosphate + ATP + H(+) = ADP-D-glycero-beta-D-manno-heptose + diphosphate [RHEA:27465]
  D-glycero-beta-D-manno-heptose 7-phosphate + ATP = D-glycero-beta-D-manno-heptose 1,7-bisphosphate + ADP + H(+) [RHEA:27473]
Step 4 of 4: ADP-glyceromanno-heptose 6-epimerase (EC 5.1.3.20). Genes: hldD (BKL49_09010, A0A1V3JKY0)
  ADP-D-glycero-beta-D-manno-heptose = ADP-L-glycero-beta-D-manno-heptose [RHEA:17577]

Pathway: ADP-L-glycero-beta-D-manno-heptose biosynthesis (nucleotide-sugar biosynthesis) in Rodentibacter myodis.
